One subsystem of Path2Models BMID000000142314, a genome-scale metabolic model of Candidatus Methylomirabilis oxyfera: 13 reactions and 9 genes.
The model assigns no subsystems; reactions are grouped by the KEGG pathway of their KEGG reaction, so a group may be only a fragment of its pathway. Arrows are two-way because the pipeline did not curate directions.

reaction | equation | compartment | EC | gene rule | PMID
Biotinyl-5'-AMP:apo-[carboxylase] ligase (AMP-forming) | H(+) + AMP + Holo-[carboxylase] <-> biotinyl-5'-AMP + Apo-[carboxylase] | intracellular | 6.3.4.10, 6.3.4.11, 6.3.4.15, 6.3.4.9 | DAMO_0663 | -
biotin:CoA ligase (AMP-forming) | H(+) + ATP + biotin <-> diphosphate(3-) + biotinyl-5'-AMP | intracellular | 6.2.1.11, 6.3.4.10, 6.3.4.11, 6.3.4.15, 6.3.4.9 | DAMO_0663 | -
dethiobiotin:sulfur sulfurtransferase | 2 H(+) + dethiobiotin(1-) + 2 S-adenosyl-L-methionine + 2 e(-) + a sulfur acceptor <-> biotin + 2 5'-deoxyadenosine + 2 L-methionine zwitterion | intracellular | 2.8.1.6 | DAMO_0474 | -
7,8-Diaminononanoate:carbon-dioxide cyclo-ligase | 3 H(+) + dethiobiotin(1-) + ADP + phosphate <-> 7,8-diaminononanoate cation + CO(2) + ATP | intracellular | 6.3.3.3 | DAMO_0476 | -
6-Carboxyhexanoyl-CoA:L-alanine C-carboxyhexanoyltransferase (decarboxylating) | H(+) + L-alanine zwitterion + pimeloyl-CoA(5-) <-> 8-amino-7-oxononanoic acid zwitterion + CoA + CO(2) | intracellular | 2.3.1.47 | DAMO_3069 | -
S-Adenosyl-L-methionine:8-amino-7-oxononanoate aminotransferase | 8-amino-7-oxononanoic acid zwitterion + S-adenosyl-L-methionine <-> 7,8-diaminononanoate cation + S-adenosyl-4-methylthio-2-oxobutanoate | intracellular | 2.6.1.62 | DAMO_0475 | -
RXN-11484.c | 8-amino-7-oxononanoic acid zwitterion + CO(2) + holo-[acyl-carrier protein] <-> Pimelyl-[acyl-carrier protein] + L-alanine zwitterion | intracellular | 2.3.1.47 | DAMO_3069 | -
glutaryl-[acp]-methyl-ester:malonyl-[acyl-carrier protein] C-acyltransferase (decarboxylating) | CO(2) + holo-[acyl-carrier protein] + 3-Ketopimeloyl-[acp] methyl ester <-> carboxyacetyl-[acyl-carrier protein] + Glutaryl-[acp] methyl ester | intracellular | 2.3.1.179, 2.3.1.41 | DAMO_1433 | -
malonyl-[acyl-carrier protein]-methyl-ester:malonyl-[acyl-carrier protein] C-acyltransferase | CO(2) + holo-[acyl-carrier protein] + 3-Ketoglutaryl-[acp] methyl ester <-> carboxyacetyl-[acyl-carrier protein] + Malonyl-[acp] methyl ester | intracellular | 2.3.1.179, 2.3.1.41 | DAMO_1433 | -
3-hydroxyglutaryl-[acp]-methyl-ester:NADP+ oxidoreductase | H(+) + NADPH + 3-Ketoglutaryl-[acp] methyl ester <-> NADP(+) + 3-Hydroxyglutaryl-[acp] methyl ester | intracellular | 1.1.1.100 | DAMO_0718 or DAMO_1435 | -
3-hydroxyglutaryl-[acp]-methyl-ester hydro-lyase | H2O + Enoylglutaryl-[acp] methyl ester <-> 3-Hydroxyglutaryl-[acp] methyl ester | intracellular | 4.2.1.59 | DAMO_1650 | -
3-hydroxypimeloyl-[acp]-methyl-ester:NADP+ oxidoreductase | H(+) + NADPH + 3-Ketopimeloyl-[acp] methyl ester <-> NADP(+) + 3-Hydroxypimeloyl-[acp] methyl ester | intracellular | 1.1.1.100 | DAMO_0718 or DAMO_1435 | -
3-hydroxypimeloyl-[acp]-methyl-ester hydro-lyase | H2O + Enoylpimeloyl-[acp] methyl ester <-> 3-Hydroxypimeloyl-[acp] methyl ester | intracellular | 4.2.1.59 | DAMO_1650 | -

Subsystem: Biotin metabolism